A KEGG organism pathway
Organism: Photobacterium profundum (Prokaryotes > Bacteria > other Gammaproteobacteria > Photobacterium)
Derived from the reference map by orthology, which does not show that the pathway is active here.

## Reaction sequence 1
Step 1: Sulfate <=> Adenylyl sulfate. ATP + Sulfate <=> Diphosphate + Adenylyl sulfate (R00529, EC 2.7.7.4). Catalysed by sulfate adenylyltransferase subunit 1: CYSN (PBPRA3310); sulfate adenylyltransferase subunit 2: VV0411 (PBPRA3311).
Step 2: Adenylyl sulfate => 3'-Phosphoadenylyl sulfate. ATP + Adenylyl sulfate <=> ADP + 3'-Phosphoadenylyl sulfate (R00509, EC 2.7.1.25). Catalysed by adenylylsulfate kinase: SF2773 (PBPRA3308).
Step 3: 3'-Phosphoadenylyl sulfate => Sulfite. Thioredoxin + 3'-Phosphoadenylyl sulfate <=> Thioredoxin disulfide + Sulfite + Adenosine 3',5'-bisphosphate (R02021, EC 1.8.4.8). Catalysed by phosphoadenosine phosphosulfate reductase: PBPRA3319.
Step 4: Sulfite <=> Hydrogen sulfide. Hydrogen sulfide + 3 NADP+ + 3 H2O <=> Sulfite + 3 NADPH + 3 H+ (R00858, EC 1.8.1.2). Catalysed by sulfite reductase (NADPH) flavoprotein alpha-component: SF2780 (PBPRA3321); sulfite reductase (NADPH) hemoprotein beta-component: S2972 (PBPRA3320).

## Further reactions
  Sulfate <=> Adenylyl sulfate. ADP + Sulfate <=> Orthophosphate + Adenylyl sulfate (R00530, EC 2.7.7.5). Catalysed by sulfate adenylyltransferase (ADP) / ATP adenylyltransferase: SLL0509 (PBPRA1434).
  3'-Phosphoadenylyl sulfate => Adenylyl sulfate. 3'-Phosphoadenylyl sulfate + H2O <=> Adenylyl sulfate + Orthophosphate (R00508, EC 3.1.3.7). Catalysed by 3'(2'), 5'-bisphosphate nucleotidase: CYSQ-2 (PBPRA3307), XCC2882 (PBPRA3469).
  Tetrathionate => Thiosulfate. Tetrathionate + 2 e- <=> 2 Thiosulfate (R10150). Catalysed by tetrathionate reductase subunit A: BPP1028 (PBPRB0003), STY1738 (PBPRB1372); tetrathionate reductase subunit B: STY1736 (PBPRB0006); tetrathionate reductase subunit C: VP2013 (PBPRB0004).

This pathway is Sulfur metabolism - Photobacterium profundum.
KEGG pathway ppr00920
Class: Metabolism > Energy metabolism

Sulfur is an essential element for life and the metabolism of organic sulfur compounds plays an important role in the global sulfur cycle. Sulfur occurs in various oxidation states ranging from +6 in sulfate to -2 in sulfide (H2S). Sulfate reduction can occur in both an energy consuming assimilatory pathway and an energy producing dissimilatory pathway. The assimilatory pathway, which is found in a wide range of organisms, produces reduced sulfur compounds for the biosynthesis of S-containing amino acids and does not lead to direct excretion of sulfide. In the dissimilatory pathway, which is restricted to obligatory anaerobic bacterial and archaeal lineages, sulfate (or sulfur) is the terminal electron acceptor of the respiratory chain producing large quantities of inorganic sulfide. Both pathways start from the activation of sulfate by reaction with ATP to form adenylyl sulfate (APS). In the assimilatory pathway APS is converted to 3'-phosphoadenylyl sulfate (PAPS) and then reduced to sulfite, and sulfite is further reduced to sulfide by the assimilatory sulfite reductase. In the dissimilatory pathway APS is directly reduced to sulfite, and sulfite is further reduced to sulfide by the dissimilatory sulfite reductase. The capacity for oxidation of sulfur is quite widespread among bacteria and archaea, comprising phototrophs and chemolithoautotrophs. The SOX (sulfur-oxidation) system is a well-known sulfur oxidation pathway and is found in both photosynthetic and non-photosynthetic sulfur-oxidizing bacteria. Green sulfur bacteria and purple sulfur bacteria carry out anoxygenic photosynthesis with reduced sulfur compounds such as sulfide and elemental sulfur, as well as thiosulfate (in some species with the SOX system), as the electron donor for photoautotrophic growth. In some chemolithoautotrophic sulfur oxidizers (such as Thiobacillus denitrificans), it has been suggested that dissimilatory sulfur reduction enzymes operate in the reverse direction, forming a sulfur oxidation pathway from sulfite to APS and then to sulfate.

## Modules complete in this genome
  Cysteine biosynthesis, serine => cysteine (M00021)
  Assimilatory sulfate reduction, sulfate => H2S (M00176)
